Organism: Musa acuminata
Source: MapMan bin assignment (PLAZA 5.0)

Genes assigned to this bin (1):
- Ma04_g26600

MapMan bin: Multi-process regulation > circadian clock system > light-dependent circadian clock regulator (XCT)
Identifier: 27.1.9
Parent bin: Multi-process regulation > circadian clock system
